pyridoxal 5'-phosphate salvage II (plants)

Organism: Citrullus lanatus subsp. vulgaris cv. Charleston Gray
Source: WatermelonCyc enzyme list, placed on PMN pathways by enzyme name (computationally predicted pathway/genome database)

Identifier: PWY-7204
Synonyms: vitamin B6 salvage (plants)
Pathway class: Vitamin B6 Biosynthesis
Evidence in the reference record: computational

Summary (from the reference record of this pathway):
Vitamin B6 is a group term for pyridoxal (PL), pyridoxine (PN), pyridoxamine (PM) and their 5'-phosphorylated derivatives pyridoxal 5'-phosphate (PLP), pyridoxine 5'-phosphate (PNP) and pyridoxamine 5'-phosphate (PMP) which are also referred to as vitamers. Plants, fungi and bacteria possess the biosynthetic capability to produce vitamin B6 via a de novo PLP biosynthesis [PMID 17822383] however auxotrophic organisms such as mammalians require the external uptake of the non-phosphorylated vitamers which are then being converted to PLP in the intracellular vitamin B6 salvage pathway [PMID 15483325]. Pyridoxal 5'-phosphate is considered the active form of vitamin B6 and is involved as essential cofactor in amino acid biosynthetic pathways [PMID 7840669] [PMID 11402193] [PMID 11344332] and a diversity of other enzymatic reactions [PMID 17512961] [PMID 19145213]. In plants, PLP is known as cofactor of various key enzymes which play a role in ethylene biosynthesis [PMID 10557240], chlorophyll and tetrapyrrole synthesis [PMID 12767809], de novo sphingolipid biosynthesis [PMID 11171191] and carbohydrate metabolism [PMID 6778873]. Moreover, vitamers have been shown to have antioxidant properties impeding the formation of reactive oxygen species (ROS) and are considered to be involved in stress response pathways [PMID 10687384] [PMID 17227548] [PMID 19903353] [PMID 19145213]. The vitamin B6 salvage pathway for plants is very similar to the bacterial variant (see pyridoxal 5'-phosphate salvage I). Three enzymes from plants catalyzing main reactions in the salvage pathway have been characterized so far. The non-phophorylated vitamers PL, PN, and PM are phosphorylated to PLP, PNP, and PMP through pyridoxal kinase(s). So far the phosphorylation of pyridoxal to pyridoxal 5'-phosphate has been demonstrated in wheat and Arabidopsis. Although not tested as substrates in these experiments it is expected that the pyridoxal kinase works likewise with pyridoxine and pyridoxamine [PMID 12244454] [PMID 15499907]. The reverse reactions catalyzed by phosphatases have been suggested based on homologues of microbial and animal genes that exist in plant genomes but no enzymes have been reported yet. The formed phosphorylated vitamers, i.e. pyridoxine 5'-phosphate and pyridoxamine 5'-phosphate are converted to pyridoxal 5'-phosphate by the catalytic action of pyridoxine/pyrimidine 5'-phosphate oxidases [PMID 17224143] [PMID 7138019]. In addition, a pyridoxal reductase from Arabidopsis has been purified that catalyzes the NADPH-dependent reduction of pyridoxal to pyridoxine [PMID 21533842]. Hence, it appears that plants, with the vitamin B6 salvage pathway, maintain pools of the various vitamers and possess the ability to generate and recycle non-phosphorylated and phosphorylated forms which upon demand generate the active vitamin B6 pyridoxal 5'-phosphate.

Reaction steps:
1. pyridoxine 5'-phosphate + H2O => pyridoxine + phosphate (EC 3.1.3.74; RXN-14181; location: periplasm (sensu Gram-negative Bacteria))
   no enzyme is linked to this step in the database
   follows step 2
2. ATP + pyridoxine => H+ + ADP + pyridoxine 5'-phosphate (EC 2.7.1.35; PNKIN-RXN)
   no enzyme is linked to this step in the database
   follows step 3, 4
3. dioxygen + pyridoxine 5'-phosphate => hydrogen peroxide + pyridoxal 5'-phosphate (EC 1.4.3.5; PNPOXI-RXN)
   enzyme: pyridoxine 5'-phosphate oxidase, encoded by CLCG11G014410, CLCG05G000710
   follows step 4, 5
4. H+ + NADPH + pyridoxal <=> NADP+ + pyridoxine (EC 1.1.1.65; PYRIDOXINE-4-DEHYDROGENASE-RXN)
   enzyme: pyridoxine 4-dehydrogenase, encoded by CLCG11G016600, CLCG11G016610, CLCG01G000170
   follows step 5
5. pyridoxal + ATP => pyridoxal 5'-phosphate + H+ + ADP (EC 2.7.1.35; PYRIDOXKIN-RXN)
   enzyme: pyridoxal kinase, encoded by CLCG05G010900
   follows step 9, 3
6. pyridoxamine 5'-phosphate + H2O => pyridoxamine + phosphate (EC 3.1.3.74; RXN-14046)
   no enzyme is linked to this step in the database
   follows step 8, 7
7. ATP + pyridoxamine => H+ + ADP + pyridoxamine 5'-phosphate (EC 2.7.1.35; PYRAMKIN-RXN)
   no enzyme is linked to this step in the database
   follows step 8
8. dioxygen + H2O + pyridoxamine 5'-phosphate => ammonium + hydrogen peroxide + pyridoxal 5'-phosphate (EC 1.4.3.5; PMPOXI-RXN)
   enzyme: pyridoxamine 5'-phosphate oxidase, encoded by CLCG11G014410, CLCG05G000710
   follows step 6
9. pyridoxal 5'-phosphate + H2O => pyridoxal + phosphate (EC 3.1.3.74; 3.1.3.74-RXN; location: periplasm (sensu Gram-negative Bacteria), cytosol)
   enzyme: pyridoxal phosphatase, encoded by CLCG10G021210, CLCG06G006110, CLCG06G006130, CLCG00G003390, CLCG04G008100, CLCG08G010170, CLCG03G001370, CLCG01G007220
   follows step 5, 3

Genes (14): CLCG11G014410, CLCG05G000710, CLCG11G016600, CLCG11G016610, CLCG01G000170, CLCG05G010900, CLCG10G021210, CLCG06G006110, CLCG06G006130, CLCG00G003390, CLCG04G008100, CLCG08G010170, CLCG03G001370, CLCG01G007220
